Pyruvate fermentation to lactate in Alicyclobacillus hesperidum

Class: Fermentation. Proteins placed by automatic annotation (unreviewed entries).

Sub-pathway: (S)-lactate from pyruvate
Step 1 of 1: L-lactate dehydrogenase (EC 1.1.1.27). Genes: ldh (SAMN04489725_109117, A0A1H2V224)
  (S)-lactate + NAD(+) = pyruvate + NADH + H(+) [RHEA:23444]
